7,8-dihydroneopterin triphosphate biosynthesis in Flavobacterium piscinae

Class: Cofactor biosynthesis. Proteins placed by automatic annotation (unreviewed entries).

Sub-pathway: 7,8-dihydroneopterin triphosphate from GTP
Step 1 of 1: GTP cyclohydrolase I (EC 3.5.4.16). Genes: folE (EQG68_07600, A0A4Q1KRX0), folE (EQG68_06940, A0A4Q1KSA9)
  GTP + H2O = 7,8-dihydroneopterin 3'-triphosphate + formate + H(+) [RHEA:17473]
